Enterobacterial common antigen biosynthesis in Yersinia canariae

Class: Bacterial outer membrane biogenesis. Proteins placed by automatic annotation (unreviewed entries).

Member: dTDP-4-amino-4,6-dideoxygalactose transaminase (EC 2.6.1.59). Genes: rffA (F0T03_00905, A0A857EV23)
  dTDP-4-amino-4,6-dideoxy-alpha-D-galactose + 2-oxoglutarate = dTDP-4-dehydro-6-deoxy-alpha-D-glucose + L-glutamate [RHEA:10368]
Member: UDP-N-acetylglucosamine 2-epimerase (non-hydrolyzing) (EC 5.1.3.14). Genes: wecB (F0T03_00880, A0A857EWP3)
  UDP-N-acetyl-alpha-D-glucosamine = UDP-N-acetyl-alpha-D-mannosamine [RHEA:17213]
Member: UDP-N-acetyl-D-mannosamine dehydrogenase (EC 1.1.1.336). Genes: wecC (F0T03_00885, A0A857ETT3)
  UDP-N-acetyl-alpha-D-mannosamine + 2 NAD(+) + H2O = UDP-N-acetyl-alpha-D-mannosaminouronate + 2 NADH + 3 H(+) [RHEA:25780]
Member: UDP-N-acetylglucosamine--undecaprenyl-phosphate N-acetylglucosaminephosphotransferase (EC 2.7.8.33). Genes: wecA (F0T03_00870, A0A857ETY7)
  di-trans,octa-cis-undecaprenyl phosphate + UDP-N-acetyl-alpha-D-glucosamine = N-acetyl-alpha-D-glucosaminyl-di-trans,octa-cis-undecaprenyl diphosphate + UMP [RHEA:28090]
Member: lipopolysaccharide N-acetylmannosaminouronosyltransferase (EC 2.4.1.180). Genes: rffM (F0T03_00925, A0A857EU04)
  UDP-N-acetyl-alpha-D-mannosaminouronate + N-acetyl-alpha-D-glucosaminyl-di-trans,octa-cis-undecaprenyl diphosphate = beta-D-ManNAcA-(1->4)-alpha-D-GlcNAc-di-trans,octa-cis-undecaprenyl diphosphate + UDP + H(+) [RHEA:28366]
Member: TDP-N-acetylfucosamine:lipid II N-acetylfucosaminyltransferase (EC 2.4.1.325). Genes: wecF (F0T03_00915, A0A857ETJ0)
  beta-D-ManNAcA-(1->4)-alpha-D-GlcNAc-di-trans,octa-cis-undecaprenyl diphosphate + dTDP-4-acetamido-4,6-dideoxy-alpha-D-galactose = alpha-D-FucNAc4-(1->4)-beta-D-ManNAcA-(1->4)-D-GlcNAc-undecaprenyl diphosphate + dTDP + H(+) [RHEA:28759]
Member: dTDP-4-amino-4,6-dideoxy-D-galactose acyltransferase (EC 2.3.1.210). Genes: rffC (F0T03_00900, A0A857ET80)
  dTDP-4-amino-4,6-dideoxy-alpha-D-galactose + acetyl-CoA = dTDP-4-acetamido-4,6-dideoxy-alpha-D-galactose + CoA + H(+) [RHEA:34443]
Other members. Genes: wzyE (F0T03_00920, A0A857ET70), wzxE (F0T03_00910, A0A857EVK5), wecH (F0T03_21445, A0A857F6L2), wzzE (F0T03_00875, A0A857F8E4)
